Inositol phosphate metabolism in unclassified Clostridiales 4 (metagenomic species pangenome msp_0796)
Subsystem of Gut microbiome atlas model msp_0796, a genome-scale metabolic model of unclassified Clostridiales 4 (metagenomic species pangenome msp_0796). It holds 3 reactions.
The model file names no subsystems; reactions are grouped by the subsystem or pathway that their identifiers have in BiGG, VMH, KEGG or MetaCyc, so a group may be only a fragment of its pathway.

1. myo-Inositol 1-phosphate phosphahydrolase, EC 3.1.3.25
   H2O + Inositol 1-phosphate -> Phosphate + H+ + L-Inositol  (cytosol)

2. myo-Inositol 4-phosphate phosphahydrolase, EC 3.1.3.25
   H2O + Inositol 4-phosphate -> Phosphate + H+ + L-Inositol  (cytosol)

3. 2,4,6/3,5-Pentahydroxycyclohexanone hydro-lyase, EC 4.2.1.44
   2-Inosose -> H2O + DKDI  (cytosol)